Organism: Haloferax volcanii DS2. Proteins placed by automatic annotation (unreviewed entries).

Sub-pathway: (S)-malate from fumarate
Step 1 of 1: fumarate hydratase (EC 4.2.1.2). Genes: fumC (HVO_2900, D4GXP5)
  (S)-malate = fumarate + H2O [RHEA:12460]

Sub-pathway: succinate from succinyl-CoA (ligase route)
Step 1 of 1: succinate--CoA ligase (ADP-forming) (EC 6.2.1.5); succinate--CoA ligase (GDP-forming) (EC 6.2.1.4). Genes: sucD (HVO_2464, D4GT59), sucC (HVO_2465, D4GT62)
  succinate + ATP + CoA = succinyl-CoA + ADP + phosphate [RHEA:17661]
  GTP + succinate + CoA = succinyl-CoA + GDP + phosphate [RHEA:22120]

Pathway: tricarboxylic acid cycle (carbohydrate metabolism) in Haloferax volcanii DS2.
